# Glycerophospholipid metabolism - Roseovarius sp. AK1035
KEGG pathway rok00564
Organism: Roseovarius sp. AK1035 (Prokaryotes > Bacteria > Alphaproteobacteria > Roseovarius)
Derived from the reference map by orthology, which does not show that the pathway is active here.
Class: Metabolism > Lipid metabolism

Phosphatidylethanolamine (PE) biosynthesis, PA => PS => PE (module M00093, complete in this genome)
(1) Phosphatidate => CDP-diacylglycerol. CTP + Phosphatidate <=> Diphosphate + CDP-diacylglycerol (R01799, EC 2.7.7.41). Catalysed by phosphatidate cytidylyltransferase: RAK1035_3836.
(2) CDP-diacylglycerol => Phosphatidylserine. CDP-diacylglycerol + L-Serine <=> CMP + Phosphatidylserine (R01800, EC 2.7.8.8). Catalysed by CDP-diacylglycerol---serine O-phosphatidyltransferase: RAK1035_0647.
(3) Phosphatidylserine => Phosphatidylethanolamine. Phosphatidylserine <=> Phosphatidylethanolamine + CO2 (R02055, EC 4.1.1.65). Catalysed by phosphatidylserine decarboxylase: RAK1035_0648.

Further reactions
- sn-Glycerol 3-phosphate <=> Glycerone phosphate. sn-Glycerol 3-phosphate + NAD+ <=> Glycerone phosphate + NADH + H+ (R00842, EC 1.1.1.94). Catalysed by glycerol-3-phosphate dehydrogenase (NAD(P)+): RAK1035_1077.
- 1-Acyl-sn-glycerol 3-phosphate => Phosphatidate. Phosphatidate + CoA <=> 1-Acyl-sn-glycerol 3-phosphate + Acyl-CoA (R02241, EC 2.3.1.51). Catalysed by 1-acyl-sn-glycerol-3-phosphate acyltransferase: RAK1035_0664.
- sn-Glycerol 3-phosphate <=> Glycerone phosphate. sn-Glycerol 3-phosphate + NADP+ <=> Glycerone phosphate + NADPH + H+ (R00844, EC 1.1.1.94). Catalysed by glycerol-3-phosphate dehydrogenase (NAD(P)+): RAK1035_1077.
- sn-Glycerol 3-phosphate <=> Glycerone phosphate. sn-Glycerol 3-phosphate + FAD <=> Glycerone phosphate + FADH2 (R00848, EC 1.1.5.3). Catalysed by glycerol-3-phosphate dehydrogenase: RAK1035_0467.
- sn-Glycerol 3-phosphate => 1-Acyl-sn-glycerol 3-phosphate. sn-Glycerol 3-phosphate + Acyl-CoA <=> 1-Acyl-sn-glycerol 3-phosphate + CoA (R00851, EC 2.3.1.15). Catalysed by glycerol-3-phosphate O-acyltransferase: RAK1035_1353.
- sn-Glycerol 3-phosphate => 1-Acyl-sn-glycerol 3-phosphate. Acyl phosphate + sn-Glycerol 3-phosphate <=> 1-Acyl-sn-glycerol 3-phosphate + Orthophosphate (R12241, EC 2.3.1.275). Catalysed by acyl phosphate:glycerol-3-phosphate acyltransferase: RAK1035_0431.
- CDP-diacylglycerol => Phosphatidylglycerophosphate. CDP-diacylglycerol + sn-Glycerol 3-phosphate <=> CMP + Phosphatidylglycerophosphate (R01801, EC 2.7.8.5). Catalysed by CDP-diacylglycerol---glycerol-3-phosphate 3-phosphatidyltransferase: RAK1035_1423.
- Phosphatidylglycerophosphate => Phosphatidylglycerol. Phosphatidylglycerophosphate + H2O <=> Phosphatidylglycerol + Orthophosphate (R02029, EC 3.1.3.27). Catalysed by phosphatidylglycerophosphatase A: RAK1035_3033.
- CDP-diacylglycerol => Phosphatidylcholine. CDP-diacylglycerol + Choline <=> CMP + Phosphatidylcholine (R05794, EC 2.7.8.24). Catalysed by phosphatidylcholine synthase: RAK1035_3861.

Other genes on the map
- RAK1035_0077: Lysophospholipase [K01048; EC 3.1.1.5]

Compounds on the reference map, across all species
Acyl-CoA; L-Serine; Acetaldehyde; sn-Glycerol 3-phosphate; Glycerone phosphate; Choline; Phosphatidylcholine; Ethanolamine; CDP-diacylglycerol; CDP-choline; Phosphatidylglycerol; Ethanolamine phosphate; Phosphatidylethanolamine; Phosphatidate; CDP-glycerol; CDP-ethanolamine; Choline phosphate; sn-Glycerol 1-phosphate; 1,2-Diacyl-sn-glycerol; sn-Glycero-3-phosphocholine; 1-Acyl-sn-glycerol 3-phosphate; 1-Phosphatidyl-D-myo-inositol; N-Methylethanolamine phosphate; sn-Glycero-3-phosphoethanolamine; Phosphatidyl-N-methylethanolamine; Acetylcholine; Phosphatidylserine; Acylglycerone phosphate; 1-Acylglycerophosphoinositol; L-Serine-phosphoethanolamine; Phosphatidylglycerophosphate; 2-Acyl-sn-glycerol 3-phosphate; 1-Acyl-sn-glycero-3-phosphocholine; 2-Acyl-sn-glycero-3-phosphocholine; Phosphatidyl-N-dimethylethanolamine; 1-Acyl-sn-glycero-3-phosphoethanolamine; 3-(O-Geranylgeranyl)-sn-glycerol 1-phosphate; 2,3-Bis-(O-geranylgeranyl)-sn-glycerol 1-phosphate; 2-Acyl-sn-glycero-3-phosphoethanolamine; 2-Acyl-sn-glycero-3-phosphoserine; Aminoacyl-phosphatidylglycerol; Cardiolipin; Triethanolamine; Diethanolamine; Phosphodimethylethanolamine; CDP-2,3-bis-(O-geranylgeranyl)-sn-glycerol; 1-Acyl-sn-glycero-3-phosphoserine; 1-Acyl-sn-glycero-3-phosphoglycerol; Monolysocardiolipin; Diacylglycerylhomoserine; Diacylglyceryl-N,N,N-trimethylhomoserine; 2,3-Bis-(O-geranylgeranyl)-sn-glycero-1-phospho-L-serine; 2,3-Bis-(O-phytanyl)-sn-glycerol 1-phosphate; Heptaprenylglyceryl phosphate; Heptaprenylglycerol; Diacetylheptaprenylglycerol

Modules complete in this genome
- Phosphatidylethanolamine (PE) biosynthesis, PA => PS => PE (M00093)

Related pathways
- Glycolysis / Gluconeogenesis; Glycine, serine and threonine metabolism; Glycerolipid metabolism; Inositol phosphate metabolism; Pyruvate metabolism
